Lysine biosynthesis - Streptomyces stoeckheimensis
KEGG pathway ssto00300
Organism: Streptomyces stoeckheimensis (Prokaryotes > Bacteria > Actinomycetota > Streptomyces)
The steps and any description are KEGG's general ones. This genome's genes are matched to them by orthology.
Only part of this genome's gene assignments is listed here.
Class: Metabolism > Amino acid metabolism

[Lysine biosynthesis, succinyl-DAP pathway, aspartate => lysine (module M00016, complete in this genome)]
1) L-Aspartate => 4-Phospho-L-aspartate. Reaction R00480.
2) 4-Phospho-L-aspartate => L-Aspartate 4-semialdehyde. L-Aspartate 4-semialdehyde + Orthophosphate + NADP+ <=> 4-Phospho-L-aspartate + NADPH + H+ (R02291, EC 1.2.1.11). Catalysed by aspartate-semialdehyde dehydrogenase: ACE1OC_18935.
3) L-Aspartate 4-semialdehyde => (2S,4S)-4-Hydroxy-2,3,4,5-tetrahydrodipicolinate. L-Aspartate 4-semialdehyde + Pyruvate <=> (2S,4S)-4-Hydroxy-2,3,4,5-tetrahydrodipicolinate + H2O (R10147, EC 4.3.3.7). Catalysed by 4-hydroxy-tetrahydrodipicolinate synthase: dapA (ACE1OC_11620).
4) (2S,4S)-4-Hydroxy-2,3,4,5-tetrahydrodipicolinate => 2,3,4,5-Tetrahydrodipicolinate. 2,3,4,5-Tetrahydrodipicolinate + NAD+ + H2O <=> (2S,4S)-4-Hydroxy-2,3,4,5-tetrahydrodipicolinate + NADH + H+ (R04198, EC 1.17.1.8). Catalysed by 4-hydroxy-tetrahydrodipicolinate reductase: dapB (ACE1OC_11640). Alternatively: 2,3,4,5-Tetrahydrodipicolinate + NADP+ + H2O <=> (2S,4S)-4-Hydroxy-2,3,4,5-tetrahydrodipicolinate + NADPH + H+ (R04199, EC 1.17.1.8). Catalysed by 4-hydroxy-tetrahydrodipicolinate reductase: dapB.
5) 2,3,4,5-Tetrahydrodipicolinate => N-Succinyl-2-L-amino-6-oxoheptanedioate. Succinyl-CoA + 2,3,4,5-Tetrahydrodipicolinate + H2O <=> CoA + N-Succinyl-2-L-amino-6-oxoheptanedioate (R04365, EC 2.3.1.117). Catalysed by 2,3,4,5-tetrahydropyridine-2,6-dicarboxylate N-succinyltransferase: dapD (ACE1OC_30760).
6) N-Succinyl-2-L-amino-6-oxoheptanedioate <=> N-Succinyl-LL-2,6-diaminoheptanedioate. Reaction R04475.
7) N-Succinyl-LL-2,6-diaminoheptanedioate => LL-2,6-Diaminoheptanedioate. N-Succinyl-LL-2,6-diaminoheptanedioate + H2O <=> Succinate + LL-2,6-Diaminoheptanedioate (R02734, EC 3.5.1.18). Catalysed by succinyl-diaminopimelate desuccinylase: dapE (ACE1OC_14510).
8) LL-2,6-Diaminoheptanedioate <=> meso-2,6-Diaminoheptanedioate (R02735, EC 5.1.1.7). Catalysed by diaminopimelate epimerase: dapF (ACE1OC_11355).
9) meso-2,6-Diaminoheptanedioate => L-Lysine. Reaction R00451.

[Further reactions]
- UDP-N-acetylmuramoyl-L-alanyl-gamma-D-glutamyl-meso-2,6-diaminopimelate => UDP-N-acetylmuramoyl-L-alanyl-D-glutamyl-6-carboxy-L-lysyl-D-alanyl-D-alanine. ATP + UDP-N-acetylmuramoyl-L-alanyl-gamma-D-glutamyl-meso-2,6-diaminopimelate + D-Alanyl-D-alanine <=> ADP + Orthophosphate + UDP-N-acetylmuramoyl-L-alanyl-D-glutamyl-6-carboxy-L-lysyl-D-alanyl-D-alanine (R04617, EC 6.3.2.10). Catalysed by UDP-N-acetylmuramoyl-tripeptide--D-alanyl-D-alanine ligase: murF (ACE1OC_29550).

[Modules complete in this genome]
- Lysine biosynthesis, succinyl-DAP pathway, aspartate => lysine (M00016)
